Caprolactam degradation in unclassified Sutterella (metagenomic species pangenome msp_0749)
Subsystem of Gut microbiome atlas model msp_0749, a genome-scale metabolic model of unclassified Sutterella (metagenomic species pangenome msp_0749). It holds 3 reactions.
The model file names no subsystems; reactions are grouped by the subsystem or pathway that their identifiers have in BiGG, VMH, KEGG or MetaCyc, so a group may be only a fragment of its pathway.

1. epsilon-Caprolactone lactonohydrolase, EC 3.1.1.17
   H2O + 2-Oxepanone => H+ + 6-Hydroxyhexanoate  (cytosol)

2. 6-Hydroxyhexanoate:NADP+ oxidoreductase, EC 1.1.1.2
   NADPH + H+ + 6-Oxohexanoate => NADP + 6-Hydroxyhexanoate  (cytosol)

3. N-cyclohexylformamide hydro-lyase, EC 4.2.1.103
   H+ + N-Cyclohexylformamide <=> H2O + Cyclohexyl isocyanide  (cytosol)